A KEGG organism pathway
Organism: Ovis canadensis (bighorn sheep) (Eukaryotes > Animals > Mammals > Artiodactyla)
Genes are placed on KEGG's reference pathway by orthology. The organism may not use every step.
Only part of this genome's gene assignments is listed here.

## Reaction sequence 1 (genes listed for only part of it)
1) D-Ribulose 1,5-bisphosphate => 2-Phosphoglycolate + 3-Phospho-D-glycerate. Reaction R03140.
2) 2-Phosphoglycolate => Glycolate. 2-Phosphoglycolate + H2O <=> Glycolate + Orthophosphate (R01334, EC 3.1.3.18). Catalysed by phosphoglycolate phosphatase: PGP (138428833).
3) Glycolate + Oxygen <=> Glyoxylate + Hydrogen peroxide (R00475, EC 1.1.3.15). Catalysed by (S)-2-hydroxy-acid oxidase: HAO1 (138417556), HAO2 (138446846).
4) Hydrogen peroxide => Oxygen. 2 Hydrogen peroxide <=> Oxygen + 2 H2O (R00009, EC 1.11.1.6). Catalysed by catalase: CAT (138420972).
5) From the product of step 3: Glyoxylate + L-Glutamate => 2-Oxoglutarate + Glycine. Glycine + 2-Oxoglutarate <=> Glyoxylate + L-Glutamate (R00372, EC 2.6.1.44). Catalysed by alanine-glyoxylate transaminase / (R)-3-amino-2-methylpropionate-pyruvate transaminase: AGXT2 (138421624); alanine-glyoxylate transaminase / serine-glyoxylate transaminase / serine-pyruvate transaminase: AGXT (138445791).
  Alternative to step 5: Glyoxylate => Glycine. L-Alanine + Glyoxylate <=> Pyruvate + Glycine (R00369, EC 2.6.1.44). Catalysed by alanine-glyoxylate transaminase / (R)-3-amino-2-methylpropionate-pyruvate transaminase: AGXT2; alanine-glyoxylate transaminase / serine-glyoxylate transaminase / serine-pyruvate transaminase: AGXT.
6) Glycine => L-Serine. Reaction R00945.
7) L-Serine + Glyoxylate <=> Hydroxypyruvate + Glycine (R00588, EC 2.6.1.45). Catalysed by alanine-glyoxylate transaminase / serine-glyoxylate transaminase / serine-pyruvate transaminase: AGXT.
8) Hydroxypyruvate => D-Glycerate. D-Glycerate + NAD+ <=> Hydroxypyruvate + NADH + H+ (R01388, EC 1.1.1.81). Catalysed by glyoxylate/hydroxypyruvate reductase: GRHPR (138433459). Alternatively: D-Glycerate + NADP+ <=> Hydroxypyruvate + NADPH + H+ (R01392, EC 1.1.1.79, 1.1.1.81). Catalysed by glyoxylate/hydroxypyruvate reductase: GRHPR.
9) D-Glycerate => 3-Phospho-D-glycerate. Reaction R01514.
10) From the product of step 7: Glycine => Ammonia. Glycine + Tetrahydrofolate + NAD+ <=> 5,10-Methylenetetrahydrofolate + Ammonia + CO2 + NADH + H+ (R01221, EC 1.4.1.27). Catalysed by dihydrolipoyl dehydrogenase: DLD (138439300); glycine cleavage system T protein (aminomethyltransferase): AMT (138424868); glycine cleavage system H protein: 138444397.

## Reaction sequence 2 (genes listed for only part of it)
1) Propanoyl-CoA => (S)-Methylmalonyl-CoA. ATP + Propanoyl-CoA + HCO3- <=> ADP + Orthophosphate + (S)-Methylmalonyl-CoA (R01859, EC 6.4.1.3). Catalysed by propionyl-CoA carboxylase alpha subunit: PCCA (138446694); propionyl-CoA carboxylase beta subunit: PCCB (138426487).
2) (S)-Methylmalonyl-CoA => (R)-Methylmalonyl-CoA. Reaction R02765.
3) (R)-Methylmalonyl-CoA <=> Succinyl-CoA (R00833, EC 5.4.99.2). Catalysed by methylmalonyl-CoA mutase: MMUT (138425357).

## Further reactions
  Citrate <=> cis-Aconitate. Citrate <=> cis-Aconitate + H2O (R01325, EC 4.2.1.3). Catalysed by aconitate hydratase: ACO1 (138432703), ACO2 (138437948).
  cis-Aconitate <=> Isocitrate. Isocitrate <=> cis-Aconitate + H2O (R01900, EC 4.2.1.3). Catalysed by aconitate hydratase: ACO1, ACO2.
  (S)-Malate <=> Oxaloacetate. (S)-Malate + NAD+ <=> Oxaloacetate + NADH + H+ (R00342, EC 1.1.1.37). Catalysed by malate dehydrogenase: MDH2 (138428666).
  Glycolate <=> Glyoxylate. Glycolate + NADP+ <=> Glyoxylate + NADPH + H+ (R00465, EC 1.1.1.79). Catalysed by glyoxylate/hydroxypyruvate reductase: GRHPR.
  L-Glutamate => L-Glutamine. ATP + L-Glutamate + Ammonia <=> ADP + Orthophosphate + L-Glutamine (R00253, EC 6.3.1.2). Catalysed by glutamine synthetase: GLUL (138416658).
  Hydroxypyruvate <=> 2-Hydroxy-3-oxopropanoate (R01394, EC 5.3.1.22). Catalysed by hydroxypyruvate isomerase: HYI (138439847).
  D-Glycerate => 2-Phospho-D-glycerate. D-Glycerate + ATP <=> 2-Phospho-D-glycerate + ADP (R08572, EC 2.7.1.165). Catalysed by glycerate 2-kinase: GLYCTK (138424850).
  Acetate => Acetyl-CoA. ATP + Acetate + CoA <=> AMP + Diphosphate + Acetyl-CoA (R00235, EC 6.2.1.1). Catalysed by acetyl-CoA synthetase: ACSS1 (138416976), ACSS2 (138417157).

Name of this pathway: Glyoxylate and dicarboxylate metabolism - Ovis canadensis (bighorn sheep)
KEGG pathway ocan00630
Class: Metabolism > Carbohydrate metabolism
